Organism: Ameyamaea chiangmaiensis. Proteins placed by automatic annotation (unreviewed entries).

Sub-pathway: CDP-diacylglycerol from sn-glycerol 3-phosphate
Step 3 of 3: phosphatidate cytidylyltransferase (EC 2.7.7.41). Genes: HUK82_07860 (A0A850P7A6)
  a 1,2-diacyl-sn-glycero-3-phosphate + CTP + H(+) = a CDP-1,2-diacyl-sn-glycerol + diphosphate [RHEA:16229]

Pathway: CDP-diacylglycerol biosynthesis (phospholipid metabolism) in Ameyamaea chiangmaiensis.
